Organism: Amycolatopsis thermoflava. Proteins placed by automatic annotation (unreviewed entries).

Sub-pathway: L-valine from pyruvate
Step 1 of 4: acetolactate synthase (EC 2.2.1.6). Genes: EDD35_1923 (A0A3N2GSM5), EDD35_1924 (A0A3N2GUF4)
  2 pyruvate + H(+) = (2S)-2-acetolactate + CO2 [RHEA:25249]
Step 2 of 4: ketol-acid reductoisomerase (NADP(+)) (EC 1.1.1.86); ketol-acid reductoisomerase [NAD(P)(+)] (EC 1.1.1.383). Genes: ilvC (EDD35_1922, A0A3N2GST3)
  (2R)-2,3-dihydroxy-3-methylbutanoate + NADP(+) = (2S)-2-acetolactate + NADPH + H(+) [RHEA:22068]
  (2R,3R)-2,3-dihydroxy-3-methylpentanoate + NADP(+) = (S)-2-ethyl-2-hydroxy-3-oxobutanoate + NADPH + H(+) [RHEA:13493]
Step 3 of 4: dihydroxy-acid dehydratase (EC 4.2.1.9). Genes: ilvD (EDD35_1931, A0A3N2GSM2), ilvD (EDD35_6542, A0A3N2H5C5)
  (2R)-2,3-dihydroxy-3-methylbutanoate = 3-methyl-2-oxobutanoate + H2O [RHEA:24809]
  (2R,3R)-2,3-dihydroxy-3-methylpentanoate = (S)-3-methyl-2-oxopentanoate + H2O [RHEA:27694]
Step 3 of 4: dihydroxy-acid dehydratase (EC 4.2.1.9). Genes: ilvD (EDD35_4078, A0A3N2GYF4)
  (2R,3R)-2,3-dihydroxy-3-methylpentanoate = (S)-3-methyl-2-oxopentanoate + H2O [RHEA:27694]
  (2R)-2,3-dihydroxy-3-methylbutanoate = 3-methyl-2-oxobutanoate + H2O [RHEA:24809]
Step 4 of 4: branched-chain-amino-acid transaminase (EC 2.6.1.42). Genes: EDD35_5274 (A0A3N2H1R8)
  L-isoleucine + 2-oxoglutarate = (S)-3-methyl-2-oxopentanoate + L-glutamate [RHEA:24801]
  L-valine + 2-oxoglutarate = 3-methyl-2-oxobutanoate + L-glutamate [RHEA:24813]
  L-leucine + 2-oxoglutarate = 4-methyl-2-oxopentanoate + L-glutamate [RHEA:18321]

Pathway: L-valine biosynthesis (amino-acid biosynthesis) in Amycolatopsis thermoflava.
